Organism: Lonicera japonica
Source: MapMan bin assignment (PLAZA 5.0)

Genes assigned to this bin (1):
- Lju337A5T21

MapMan bin: Nutrient uptake > metal homeostasis > iron > chelation-based strategy uptake > iron-mobilizing coumarin biosynthesis > scopoletin 8-hydroxylase
Identifier: 25.4.2.2.3.2
Parent bin: Nutrient uptake > metal homeostasis > iron > chelation-based strategy uptake > iron-mobilizing coumarin biosynthesis
